# Sulfur metabolism - Brevibacterium sp. CS2
KEGG pathway bri00920
Organism: Brevibacterium sp. CS2 (Prokaryotes > Bacteria > Actinomycetota > Brevibacterium)
Genes are placed on KEGG's reference pathway by orthology. The organism may not use every step.
Class: Metabolism > Energy metabolism

Sulfur is an essential element for life and the metabolism of organic sulfur compounds plays an important role in the global sulfur cycle. Sulfur occurs in various oxidation states ranging from +6 in sulfate to -2 in sulfide (H2S). Sulfate reduction can occur in both an energy consuming assimilatory pathway and an energy producing dissimilatory pathway. The assimilatory pathway, which is found in a wide range of organisms, produces reduced sulfur compounds for the biosynthesis of S-containing amino acids and does not lead to direct excretion of sulfide. In the dissimilatory pathway, which is restricted to obligatory anaerobic bacterial and archaeal lineages, sulfate (or sulfur) is the terminal electron acceptor of the respiratory chain producing large quantities of inorganic sulfide. Both pathways start from the activation of sulfate by reaction with ATP to form adenylyl sulfate (APS). In the assimilatory pathway APS is converted to 3'-phosphoadenylyl sulfate (PAPS) and then reduced to sulfite, and sulfite is further reduced to sulfide by the assimilatory sulfite reductase. In the dissimilatory pathway APS is directly reduced to sulfite, and sulfite is further reduced to sulfide by the dissimilatory sulfite reductase. The capacity for oxidation of sulfur is quite widespread among bacteria and archaea, comprising phototrophs and chemolithoautotrophs. The SOX (sulfur-oxidation) system is a well-known sulfur oxidation pathway and is found in both photosynthetic and non-photosynthetic sulfur-oxidizing bacteria. Green sulfur bacteria and purple sulfur bacteria carry out anoxygenic photosynthesis with reduced sulfur compounds such as sulfide and elemental sulfur, as well as thiosulfate (in some species with the SOX system), as the electron donor for photoautotrophic growth. In some chemolithoautotrophic sulfur oxidizers (such as Thiobacillus denitrificans), it has been suggested that dissimilatory sulfur reduction enzymes operate in the reverse direction, forming a sulfur oxidation pathway from sulfite to APS and then to sulfate.

## Cysteine biosynthesis, serine => cysteine (module M00021, complete in this genome)
Step 1: L-Serine => O-Acetyl-L-serine. L-Serine + Acetyl-CoA <=> O-Acetyl-L-serine + CoA (R00586, EC 2.3.1.30). Catalysed by serine O-acetyltransferase: cysE (FDF13_14245).
Step 2: O-Acetyl-L-serine + Hydrogen sulfide => L-Cysteine. O-Acetyl-L-serine + Hydrogen sulfide <=> L-Cysteine + Acetate (R00897, EC 2.5.1.47). Catalysed by cysteine synthase: cysK (FDF13_14250).

## Further reactions
O-Succinyl-L-homoserine + Hydrogen sulfide => Succinate + L-Homocysteine. O-Succinyl-L-homoserine + Hydrogen sulfide <=> L-Homocysteine + Succinate (R01288, EC 2.5.1.48). Catalysed by cystathionine gamma-synthase: FDF13_05110, FDF13_06460.
Thiosulfate => Sulfite. Thiosulfate + Cyanide ion <=> Sulfite + Thiocyanate (R01931, EC 2.8.1.1). Catalysed by thiosulfate/3-mercaptopyruvate sulfurtransferase: FDF13_07140, FDF13_08830, FDF13_08965.
L-Homoserine => O-Succinyl-L-homoserine. Succinyl-CoA + L-Homoserine <=> CoA + O-Succinyl-L-homoserine (R01777, EC 2.3.1.46). Catalysed by homoserine O-acetyltransferase/O-succinyltransferase: FDF13_11285.
Alkanesulfonate => Sulfite. Alkanesulfonate + Reduced FMN + Oxygen <=> Aldehyde + FMN + Sulfite + H2O (R07210, EC 1.14.14.5). Catalysed by FMN reductase: FDF13_10355, FDF13_14230; alkanesulfonate monooxygenase: FDF13_05395.
Dimethyl sulfone => Methanesulfonic acid. Dimethyl sulfone + 2 Reduced FMN + 2 Oxygen <=> Methanesulfonic acid + Formaldehyde + 2 FMN + 2 H2O (R10203, EC 1.14.14.35). Catalysed by dimethylsulfone monooxygenase: FDF13_05365.
Methanesulfonic acid => Sulfite. Methanesulfonic acid + Reduced FMN + Oxygen <=> FMN + Sulfite + H2O + Formaldehyde (R10206, EC 1.14.14.34, 1.14.14.5). Catalysed by FMN reductase: FDF13_10355, FDF13_14230; alkanesulfonate monooxygenase: FDF13_05395.

## Other genes on the map
FDF13_07525: sulfate ABC transporter substrate-binding protein [K23163]
cysT (FDF13_07520): sulfate ABC transporter permease subunit CysT [K02046]
FDF13_07515: sulfate ABC transporter permease subunit [K02047]
cysA (FDF13_07510): sulfate ABC transporter ATP-binding protein [K02045; EC 7.3.2.3]

## Modules complete in this genome
Cysteine biosynthesis, serine => cysteine (M00021)
